Galactose metabolism - Aquincola tertiaricarbonis
KEGG pathway ater00052
Organism: Aquincola tertiaricarbonis (Prokaryotes > Bacteria > Betaproteobacteria > Aquincola)
Derived from the reference map by orthology, which does not show that the pathway is active here.
Class: Metabolism > Carbohydrate metabolism

## Galactonate degradation, De Ley-Doudoroff pathway, galactonate => glycerate-3P (module M00552, complete in this genome)
1. D-Galactonate => 2-Dehydro-3-deoxy-D-galactonate. D-Galactonate <=> 2-Dehydro-3-deoxy-D-galactonate + H2O (R03033, EC 4.2.1.6). Catalysed by galactonate dehydratase: dgoD (MW290_14220).
2. 2-Dehydro-3-deoxy-D-galactonate => 2-Dehydro-3-deoxy-6-phospho-D-galactonate. ATP + 2-Dehydro-3-deoxy-D-galactonate <=> ADP + 2-Dehydro-3-deoxy-6-phospho-D-galactonate (R03387, EC 2.7.1.58). Catalysed by 2-dehydro-3-deoxygalactonokinase: MW290_11130.
3. 2-Dehydro-3-deoxy-6-phospho-D-galactonate => D-Glyceraldehyde 3-phosphate. 2-Dehydro-3-deoxy-6-phospho-D-galactonate <=> Pyruvate + D-Glyceraldehyde 3-phosphate (R01064, EC 4.1.2.21). Catalysed by 2-dehydro-3-deoxyphosphogalactonate aldolase: MW290_11135.
4. D-Glyceraldehyde 3-phosphate => 3-Phospho-D-glyceroyl phosphate. D-Glyceraldehyde 3-phosphate + Orthophosphate + NAD+ <=> 3-Phospho-D-glyceroyl phosphate + NADH + H+ (R01061, EC 1.2.1.12). Catalysed by glyceraldehyde 3-phosphate dehydrogenase (phosphorylating): gap (MW290_15765).
5. 3-Phospho-D-glyceroyl phosphate => 3-Phospho-D-glycerate. ATP + 3-Phospho-D-glycerate <=> ADP + 3-Phospho-D-glyceroyl phosphate (R01512, EC 2.7.2.3). Catalysed by phosphoglycerate kinase: MW290_30325.

## UDP-Galf biosynthesis, UDP-Glc => UDP-Galf (module M01004, complete in this genome)
1. UDP-glucose <=> UDP-alpha-D-galactose (R00291, EC 5.1.3.2). Catalysed by UDP-glucose 4-epimerase: MW290_27345, galE (MW290_28485).
2. UDP-alpha-D-galactose <=> UDP-alpha-D-galactofuranose (R00505, EC 5.4.99.9). Catalysed by UDP-galactopyranose mutase: glf (MW290_08270).

## Further reactions
- D-Galactose <=> alpha-D-Galactose (R10619, EC 5.1.3.3). Catalysed by aldose 1-epimerase: MW290_14170, MW290_31015.
- Lactose => alpha-D-Glucose + D-Galactose. Lactose + H2O <=> alpha-D-Glucose + D-Galactose (R01678, EC 3.2.1.23). Catalysed by beta-galactosidase: MW290_21605.
- alpha-D-Glucose <=> alpha-D-Glucose 6-phosphate. ATP + alpha-D-Glucose <=> ADP + alpha-D-Glucose 6-phosphate (R01786, EC 2.7.1.2). Catalysed by glucokinase: MW290_07140, glk (MW290_12965).
- Galactan => D-Galactose. Galactan + H2O <=> D-Galactose + Galactan (R01105, EC 3.2.1.23). Catalysed by beta-galactosidase: MW290_21605.
- Sucrose => D-Glucose + D-Fructose. Sucrose + H2O <=> D-Fructose + D-Glucose (R00801, EC 3.2.1.20). Catalysed by alpha-glucosidase: MW290_12995.
- D-Glucose 1-phosphate <=> UDP-glucose. UTP + D-Glucose 1-phosphate <=> Diphosphate + UDP-glucose (R00289, EC 2.7.7.9). Catalysed by UTP--glucose-1-phosphate uridylyltransferase: galU (MW290_17600).
- D-Glucose 1-phosphate <=> alpha-D-Glucose 6-phosphate (R00959, EC 5.4.2.2). Catalysed by phosphoglucomutase: MW290_26990.

## Compounds on the reference map, across all species
UDP-glucose; D-Glucose; UDP-alpha-D-galactose; D-Fructose 6-phosphate; Sucrose; D-Fructose; D-Glucose 1-phosphate; Glycerone phosphate; Glycerol; D-Glyceraldehyde 3-phosphate; D-Galactose; myo-Inositol; D-Mannose; Lactose; alpha-D-Glucose; alpha-D-Galactose 1-phosphate; Raffinose; D-Glyceraldehyde; alpha-D-Glucose 6-phosphate; D-Sorbitol; D-Tagatose; D-Galactonate; alpha-D-Galactose; D-Tagatose 6-phosphate; D-Galactose 6-phosphate; N-Acetyl-D-galactosamine; 2-Dehydro-3-deoxy-D-galactonate; alpha-D-Galactosyl-(1->3)-1D-myo-inositol; 2-Dehydro-3-deoxy-6-phospho-D-galactonate; Stachyose; Galactitol; D-Galactosamine; D-Galactono-1,5-lactone; D-Galactono-1,4-lactone; UDP-alpha-D-galactofuranose; D-Tagatose 1,6-bisphosphate; Lactose 6'-phosphate; Melibiitol; Epimelibiose; 3-beta-D-Galactosyl-sn-glycerol; Melibiose; D-Gal alpha 1->6D-Gal alpha 1->6D-Glucose; Galactan; Galactitol 1-phosphate; N-Acetyl-D-galactosamine 6-phosphate; D-Galactosamine 6-phosphate

## Modules complete in this genome
- Galactonate degradation, De Ley-Doudoroff pathway, galactonate => glycerate-3P (M00552)
- UDP-Galf biosynthesis, UDP-Glc => UDP-Galf (M01004)

## Related pathways
- Glycolysis / Gluconeogenesis; Pentose phosphate pathway; Pentose and glucuronate interconversions; Fructose and mannose metabolism; Amino sugar and nucleotide sugar metabolism
